# Vancomycin resistance - Corynebacterium amycolatum
KEGG pathway camc01502
Organism: Corynebacterium amycolatum (Prokaryotes > Bacteria > Actinomycetota > Corynebacterium)
Genes are placed on KEGG's reference pathway by orthology. The organism may not use every step.
Class: Human Diseases > Drug resistance: antimicrobial

Vancomycin (VCM) is a glycopeptide antibiotic agent that inhibits the synthesis of peptidolgycan in the production of bacterial cell walls. It is active in most Gram-positive bacteria and acts by binding to the D-Ala-D-Ala C-terminus of pentapeptide, thus blocking the addition of subunits to the peptidoglycan backbone. The resistance to VCM was first described among enterococci in the late 1980s in Europe. Subsequently, vancomycin-resistant enteococci (VRE) have been observed in many countries. The genes encoding resistance are carried on plasmids that can tranfer themselves from cell to cell and on tranponsons that can jump from plamids to the chromosome. Up to now, at least six resistance operon types are characterized, namely VanA, VanB, VanC, VanD, VanE and VanG. The VanA and VanB operons are detected on plasmids or in the chromosome, whereas the rest are found in the chromosome. In addition, Streptomyces, which is non-pathogenic, non-glycopeptide-producing actinomycete, also shows high-level resistance to VCM. In Streptomyces, novel genes (vanK and vanJ) are characterized with no counterparts found in the resistance clusters of pathogenic bacteria. The expression of vancomycin resistance pathway is induced by the VanS-VanR two component system, and D-Ala-D-Lac or D-Ala-D-Ser dipsipeptides are formed in place of D-Ala-D-Ala dipeptide. Thus, VCM cannot bind to pentadepsipeptide[D-Lac] or pentadepsipeptide[D-Ser]. The D-Ala-D-Lac variation shows high levels of resistance to VCM, especially in VanA type, wheras the D-Ala-D-Ser variation shows low levels of resistance. The modified pepidoglycan can interact with cross-linking enzymes (PBPs), thus cell wall is successfully formed.

## Genes
I6I65_01225: D-alanine--D-alanine ligase [K01921; EC 6.3.2.4]
alr (I6I65_09605): alanine racemase [K01775; EC 5.1.1.1]
I6I65_03820: UDP-N-acetylmuramoyl-tripeptide--D-alanyl-D-alanine ligase [K01929; EC 6.3.2.10]
I6I65_03815: phospho-N-acetylmuramoyl-pentapeptide-transferase [K01000; EC 2.7.8.13]
murG (I6I65_03800): undecaprenyldiphospho-muramoylpentapeptide beta-N-acetylglucosaminyltransferase [K02563; EC 2.4.1.227]
